A KEGG organism pathway
Organism: Archaeoglobus sulfaticallidus (Prokaryotes > Archaea > Methanobacteriota > Archaeoglobus)
Derived from the reference map by orthology, which does not show that the pathway is active here.

Reactions:
- NADP+ => NADPH. Isocitrate + NADP+ <=> 2-Oxoglutarate + CO2 + NADPH + H+ (R00267, EC 1.1.1.42). Catalysed by isocitrate dehydrogenase: Asulf_00412.
- Putrescine => Spermidine. S-Adenosylmethioninamine + Putrescine <=> 5'-Methylthioadenosine + Spermidine (R01920, EC 2.5.1.16). Catalysed by spermidine synthase: Asulf_01578.
- Cadaverine => Aminopropylcadaverine. S-Adenosylmethioninamine + Cadaverine <=> 5'-Methylthioadenosine + Aminopropylcadaverine (R08359, EC 2.5.1.16). Catalysed by spermidine synthase: Asulf_01578.

Name of this pathway: Glutathione metabolism - Archaeoglobus sulfaticallidus
KEGG pathway ast00480
Class: Metabolism > Metabolism of other amino acids
